MapMan bin: Protein biosynthesis > cytosolic ribosome > large subunit (LSU) > LSU proteome component > RPL13a component
Species: Cyanidioschyzon merolae
Database: MapMan bin assignment (Mercator4 X4, Ensembl Plants 39)
Identifier: 17.1.1.1.14
Parent bin: Protein biosynthesis > cytosolic ribosome > large subunit (LSU) > LSU proteome component

Genes assigned to this bin (1):
- CYME_CMR122C (60S ribosomal protein L13A)
